Organism: Aeromonas sobria. Proteins placed by automatic annotation (unreviewed entries).

Member: phosphatidylglycerol--prolipoprotein diacylglyceryl transferase (EC 2.5.1.145). Genes: lgt (CJP16_03315, A0A2N3J6D0)
  L-cysteinyl-[prolipoprotein] + a 1,2-diacyl-sn-glycero-3-phospho-(1'-sn-glycerol) = an S-1,2-diacyl-sn-glyceryl-L-cysteinyl-[prolipoprotein] + sn-glycerol 1-phosphate + H(+) [RHEA:56712]

Pathway: lipoprotein biosynthesis (diacylglyceryl transfer) (protein modification) in Aeromonas sobria.
